Acetoin degradation in Metabacillus sediminilitoris

Class: Ketone degradation. Proteins placed by automatic annotation (unreviewed entries).

Other members. Genes: E6W99_04840 (A0A4S4C494)
